RNA biosynthesis > DNA-dependent RNA polymerase (Pol) complexes > Pol I-V shared regulatory components
Coffea canephora, MapMan bin assignment (PLAZA 5.0)

Identifier: 15.1.6
Parent bin: RNA biosynthesis > DNA-dependent RNA polymerase (Pol) complexes
Child terms with annotated genes: RNA biosynthesis > DNA-dependent RNA polymerase (Pol) complexes > Pol I-V shared regulatory components > subunit 3 (1); RNA biosynthesis > DNA-dependent RNA polymerase (Pol) complexes > Pol I-V shared regulatory components > subunit 4 (2); RNA biosynthesis > DNA-dependent RNA polymerase (Pol) complexes > Pol I-V shared regulatory components > subunit 5 (2); RNA biosynthesis > DNA-dependent RNA polymerase (Pol) complexes > Pol I-V shared regulatory components > subunit 6 (1); RNA biosynthesis > DNA-dependent RNA polymerase (Pol) complexes > Pol I-V shared regulatory components > subunit 7 (3); RNA biosynthesis > DNA-dependent RNA polymerase (Pol) complexes > Pol I-V shared regulatory components > subunit 8 (2); RNA biosynthesis > DNA-dependent RNA polymerase (Pol) complexes > Pol I-V shared regulatory components > subunit 9 (1); RNA biosynthesis > DNA-dependent RNA polymerase (Pol) complexes > Pol I-V shared regulatory components > subunit 10 (1); RNA biosynthesis > DNA-dependent RNA polymerase (Pol) complexes > Pol I-V shared regulatory components > subunit 11 (2)

RNA biosynthesis > DNA-dependent RNA polymerase (Pol) complexes > Pol I-V shared regulatory components > subunit 3 (1):
Cc02_g19130

RNA biosynthesis > DNA-dependent RNA polymerase (Pol) complexes > Pol I-V shared regulatory components > subunit 4 (2):
Cc07_g16330 Cc09_g00160

RNA biosynthesis > DNA-dependent RNA polymerase (Pol) complexes > Pol I-V shared regulatory components > subunit 5 (2):
Cc06_g18820 Cc03_g09760

RNA biosynthesis > DNA-dependent RNA polymerase (Pol) complexes > Pol I-V shared regulatory components > subunit 6 (1):
- Cc02_g03330

RNA biosynthesis > DNA-dependent RNA polymerase (Pol) complexes > Pol I-V shared regulatory components > subunit 7 (3):
- Cc01_g13450
- Cc02_g21580
- Cc03_g04800

RNA biosynthesis > DNA-dependent RNA polymerase (Pol) complexes > Pol I-V shared regulatory components > subunit 8 (2):
Cc02_g26350, Cc07_g14770

RNA biosynthesis > DNA-dependent RNA polymerase (Pol) complexes > Pol I-V shared regulatory components > subunit 9 (1):
- Cc03_g00970

RNA biosynthesis > DNA-dependent RNA polymerase (Pol) complexes > Pol I-V shared regulatory components > subunit 10 (1):
Cc05_g00640

RNA biosynthesis > DNA-dependent RNA polymerase (Pol) complexes > Pol I-V shared regulatory components > subunit 11 (2):
Cc09_g02060, Cc03_g12460
